Organism: Sequoiadendron giganteum
Source: MapMan bin assignment (PLAZA 5.0)

Genes assigned to this bin (12):
SEGI_37508, SEGI_25080, SEGI_21670, SEGI_03044, SEGI_07905, SEGI_21208, SEGI_08051, SEGI_34551, SEGI_22127, SEGI_22736, SEGI_16568, SEGI_10921

MapMan bin: Chromatin organisation > chromatin structure > DNA bending > architectural protein (HMG-B)
Identifier: 12.1.3.1
Parent bin: Chromatin organisation > chromatin structure > DNA bending
